Organism: Mus musculus (translated from human by orthology)
Evidence: text mining, prediction, high-throughput screens or automatic expansion of pathway diagrams; not curated as such by hand

Text-mined or predicted regulation:
- Atf1 (Cyclic AMP-dependent transcription factor ATF-1) induces transcription of [this gene product] [ExTRI; PMID 11796528]
- Ppara (Peroxisome proliferator-activated receptor alpha) induces transcription of [this gene product] [GEREDB; PMID 16162941]
- Transcription factors without a cited paper, each regulates transcription of [this gene product]: Cebpa, Mitf [PAZAR, ReMap, DoRothEA confidence B]; E2f4, Egr1, Ets1, Foxa1, Foxp1, Hnf4a, Runx1, Tfap2c, Znf263 [PAZAR, DoRothEA confidence D]; Stat1, Tgif2 [ReMap, DoRothEA confidence D]

Target: Npc1
Identifier: O35604
Protein name: NPC intracellular cholesterol transporter 1